A KEGG organism pathway
Organism: Alistipes dispar (Prokaryotes > Bacteria > Bacteroidota > Alistipes)
Genes are placed on KEGG's reference pathway by orthology. The organism may not use every step.

Reaction sequence 1
1. D-Glucose 1-phosphate => dTDP-glucose. dTTP + D-Glucose 1-phosphate <=> Diphosphate + dTDP-glucose (R02328, EC 2.7.7.24). Catalysed by glucose-1-phosphate thymidylyltransferase: A5CPEGH6_05060, A5CPEGH6_13460, A5CPEGH6_15940.
2. dTDP-glucose => dTDP-4-oxo-6-deoxy-D-glucose. dTDP-glucose <=> dTDP-4-oxo-6-deoxy-D-glucose + H2O (R06513, EC 4.2.1.46). Catalysed by dTDP-glucose 4,6-dehydratase: A5CPEGH6_11260, A5CPEGH6_15910.
3. dTDP-4-oxo-6-deoxy-D-glucose <=> dTDP-4-dehydro-beta-L-rhamnose (R06514, EC 5.1.3.13). Catalysed by dTDP-4-dehydrorhamnose 3,5-epimerase: A5CPEGH6_05050, A5CPEGH6_13470, A5CPEGH6_15930.
4. dTDP-4-dehydro-beta-L-rhamnose => dTDP-L-rhamnose. dTDP-L-rhamnose + NADP+ <=> dTDP-4-dehydro-beta-L-rhamnose + NADPH + H+ (R02777, EC 1.1.1.133). Catalysed by dTDP-4-dehydrorhamnose reductase: A5CPEGH6_11250, A5CPEGH6_15920.

Further reactions
  D-Glucose 1-phosphate <=> D-Glucose 6-phosphate (R08639, EC 5.4.2.2). Catalysed by phosphoglucomutase: A5CPEGH6_24140.
  D-Glucose => D-Glucose 6-phosphate. ATP + D-Glucose <=> ADP + D-Glucose 6-phosphate (R00299, EC 2.7.1.2). Catalysed by glucokinase: A5CPEGH6_12810, A5CPEGH6_16550, A5CPEGH6_19330, glk (A5CPEGH6_20980).

Compounds on the reference map, across all species
D-Glucose; D-Glucose 6-phosphate; D-Glucose 1-phosphate; myo-Inositol; Streptomycin; dTDP-4-dehydro-beta-L-rhamnose; 2,4,6/3,5-Pentahydroxycyclohexanone; dTDP-glucose; Streptidine 6-phosphate; Streptomycin 6-phosphate; 1-Amino-1-deoxy-scyllo-inositol; Dihydrostreptomycin 6-phosphate; 1-Amino-1-deoxy-scyllo-inositol 4-phosphate; 1-Guanidino-1-deoxy-scyllo-inositol 4-phosphate; 1D-1-Guanidino-3-amino-1,3-dideoxy-scyllo-inositol; dTDP-L-rhamnose; dTDP-L-dihydrostreptose; 1D-myo-Inositol 3-phosphate; 1-Guanidino-1-deoxy-scyllo-inositol; 1D-1-Guanidino-1-deoxy-3-dehydro-scyllo-inositol; O-(1->4)-alpha-L-Dihydrostreptosyl-streptidine 6-phosphate; NDP-N-methyl-L-glucosamine; N1-Amidinostreptamine 6-phosphate; dTDP-4-oxo-6-deoxy-D-glucose

The pathway described above: Streptomycin biosynthesis - Alistipes dispar
KEGG pathway ada00521
Class: Metabolism > Biosynthesis of other secondary metabolites

Streptomycin is an aminocyclitol-aminoglycoside antibiotic produced by Streptomyces griseus. Streptomycin consists of aminocyclitol (streptidine), 6-deoxyhexose (streptose), and N-methyl-L-glucosamine moieties, which are formed by independent biosynthetic pathways. All of the moieties are derived from D-glucose. The streptidine moiety is synthesized via myo-inositol, which is then oxidized at C-1 and transaminated to give scyllo-inosamine. After phosphorylation, the compound is transamidinated by arginine. The same procedure is repeated at the C-3 position. The streptose moiety is made from D-glucose via a dTDP-glucose pathway. The exact biosynthetic route for the N-methyl-L-glucosamine moiety is unknown, though the biosynthetic gene cluster have been proposed.

Modules complete in this genome
  dTDP-L-Rha biosynthesis, Glc-1P => dTDP-L-Rha (M00793)

Related pathways
  Polyketide sugar unit biosynthesis
